Organism: Pilimelia terevasa. Proteins placed by automatic annotation (unreviewed entries).

Member: beta-ketoacyl-[acyl-carrier-protein] synthase III (EC 2.3.1.180). Genes: fabH4 (GCM10010124_21390, A0A8J3FHC7)
  malonyl-[ACP] + acetyl-CoA + H(+) = 3-oxobutanoyl-[ACP] + CO2 + CoA [RHEA:12080]
Member: beta-ketoacyl-[acyl-carrier-protein] synthase I (EC 2.3.1.41); beta-ketoacyl-[acyl-carrier-protein] synthase II (EC 2.3.1.179). Genes: fabF (GCM10010124_21410, A0A8J3BP31)
  a fatty acyl-[ACP] + malonyl-[ACP] + H(+) = a 3-oxoacyl-[ACP] + holo-[ACP] + CO2 [RHEA:22836]
  (9Z)-hexadecenoyl-[ACP] + malonyl-[ACP] + H(+) = 3-oxo-(11Z)-octadecenoyl-[ACP] + holo-[ACP] + CO2 [RHEA:55040]
Other members. Genes: acpP (GCM10010124_21400, A0A8J3BLU2)

Pathway: fatty acid biosynthesis (lipid metabolism) in Pilimelia terevasa.
